L-valine biosynthesis in Helicobacter anseris

Class: Amino-acid biosynthesis. Proteins placed by automatic annotation (unreviewed entries).

Sub-pathway: L-valine from pyruvate
Step 2 of 4: ketol-acid reductoisomerase (NADP(+)) (EC 1.1.1.86); ketol-acid reductoisomerase [NAD(P)(+)] (EC 1.1.1.383). Genes: ilvC (CQA57_03975, A0A3D8J901)
  (2R)-2,3-dihydroxy-3-methylbutanoate + NADP(+) = (2S)-2-acetolactate + NADPH + H(+) [RHEA:22068]
  (2R,3R)-2,3-dihydroxy-3-methylpentanoate + NADP(+) = (S)-2-ethyl-2-hydroxy-3-oxobutanoate + NADPH + H(+) [RHEA:13493]
Step 4 of 4: branched-chain-amino-acid transaminase (EC 2.6.1.42). Genes: ilvE (CQA57_00080, A0A3D8JBP5)
  L-isoleucine + 2-oxoglutarate = (S)-3-methyl-2-oxopentanoate + L-glutamate [RHEA:24801]
  L-valine + 2-oxoglutarate = 3-methyl-2-oxobutanoate + L-glutamate [RHEA:24813]
  L-leucine + 2-oxoglutarate = 4-methyl-2-oxopentanoate + L-glutamate [RHEA:18321]
